Organism: Trema orientale. Proteins placed by automatic annotation (unreviewed entries).

Member: alpha-1,3-mannosyl-glycoprotein 2-beta-N-acetylglucosaminyltransferase (EC 2.4.1.101). Genes: TorRG33x02_141900 (A0A2P5EWI4)
  N(4)-(alpha-D-Man-(1->3)-[alpha-D-Man-(1->3)-[alpha-D-Man-(1->6)]-alpha-D-Man-(1->6)]-beta-D-Man-(1->4)-beta-D-GlcNAc-(1->4)-beta-D-GlcNAc)-L-asparaginyl-[protein] (N-glucan mannose isomer 5A1,2) + UDP-N-acetyl-alpha-D-glucosamine = N(4)-{beta-D-GlcNAc-(1->2)-alpha-D-Man-(1->3)-[alpha-D-Man-(1->3)-[alpha-D-Man-(1->6)]-alpha-D-Man-(1->6)]-beta-D-Man-(1->4)-beta-D-GlcNAc-(1->4)-beta-D-GlcNAc}-L-asparaginyl-[protein] + UDP + H(+) [RHEA:11456]
Member: alpha-1,6-mannosyl-glycoprotein 2-beta-N-acetylglucosaminyltransferase (EC 2.4.1.143). Genes: TorRG33x02_300680 (A0A2P5C230)
  an N(4)-{beta-D-GlcNAc-(1->2)-alpha-D-Man-(1->3)-[alpha-D-Man-(1->6)]-beta-D-Man-(1->4)-beta-D-GlcNAc-(1->4)-beta-D-GlcNAc}-L-asparaginyl-[protein] + UDP-N-acetyl-alpha-D-glucosamine = N(4)-{beta-D-GlcNAc-(1->2)-alpha-D-Man-(1->3)-[beta-D-GlcNAc-(1->2)-alpha-D-Man-(1->6)]-beta-D-Man-(1->4)-beta-D-GlcNAc-(1->4)-beta-D-GlcNAc}-L-asparaginyl-[protein] + UDP + H(+) [RHEA:12941]
Member: UDP-N-acetylglucosamine--dolichyl-phosphate N-acetylglucosaminephosphotransferase (EC 2.7.8.15). Genes: TorRG33x02_272920 (A0A2P5CU14)
  a di-trans,poly-cis-dolichyl phosphate + UDP-N-acetyl-alpha-D-glucosamine = an N-acetyl-alpha-D-glucosaminyl-diphospho-di-trans,poly-cis-dolichol + UMP [RHEA:13289]
Member: dolichyl-phosphate beta-D-mannosyltransferase (EC 2.4.1.83). Genes: TorRG33x02_137400 (A0A2P5EY31)
  a di-trans,poly-cis-dolichyl phosphate + GDP-alpha-D-mannose = a di-trans,poly-cis-dolichyl beta-D-mannosyl phosphate + GDP [RHEA:21184]
Member: dolichyl-diphosphooligosaccharide--protein glycotransferase (EC 2.4.99.18). Genes: TorRG33x02_262500 (A0A2P5D4W0), TorRG33x02_034770 (A0A2P5FSS5)
  a di-trans,poly-cis-dolichyl diphosphooligosaccharide + L-asparaginyl-[protein] = N(4)-(oligosaccharide-(1->4)-N-acetyl-beta-D-glucosaminyl-(1->4)-N-acetyl-beta-D-glucosaminyl)-L-asparaginyl-[protein] + a di-trans,poly-cis-dolichyl diphosphate + H(+) [RHEA:22980]
Member: GDP-Man:Man2GlcNAc2-PP-dolichol alpha-1,6-mannosyltransferase (EC 2.4.1.257); GDP-Man:Man1GlcNAc2-PP-dolichol alpha-1,3-mannosyltransferase (EC 2.4.1.132). Genes: TorRG33x02_056950 (A0A2P5FKZ3)
  an alpha-D-Man-(1->3)-beta-D-Man-(1->4)-beta-D-GlcNAc-(1->4)-alpha-D-GlcNAc-diphospho-di-trans,poly-cis-dolichol + GDP-alpha-D-mannose = an alpha-D-Man-(1->3)-[alpha-D-Man-(1->6)]-beta-D-Man-(1->4)-beta-D-GlcNAc-(1->4)-alpha-D-GlcNAc-diphospho-di-trans,poly-cis-dolichol + GDP + H(+) [RHEA:29519]
  a beta-D-Man-(1->4)-beta-D-GlcNAc-(1->4)-alpha-D-GlcNAc-diphospho-di-trans,poly-cis-dolichol + GDP-alpha-D-mannose = an alpha-D-Man-(1->3)-beta-D-Man-(1->4)-beta-D-GlcNAc-(1->4)-alpha-D-GlcNAc-diphospho-di-trans,poly-cis-dolichol + GDP + H(+) [RHEA:29515]
Member: GDP-Man:Man3GlcNAc2-PP-dolichol alpha-1,2-mannosyltransferase (EC 2.4.1.131). Genes: TorRG33x02_176250 (A0A2P5ELX3)
  an alpha-D-Man-(1->3)-[alpha-D-Man-(1->6)]-beta-D-Man-(1->4)-beta-D-GlcNAc-(1->4)-alpha-D-GlcNAc-diphospho-di-trans,poly-cis-dolichol + 2 GDP-alpha-D-mannose = an alpha-D-Man-(1->2)-alpha-D-Man-(1->2)-alpha-D-Man-(1->3)-[alpha-D-Man-(1->6)]-beta-D-Man-(1->4)-beta-D-GlcNAc-(1->4)-alpha-D-GlcNAc-diphospho-di-trans,poly-cis-dolichol + 2 GDP + 2 H(+) [RHEA:29523]
Member: ditrans,polycis-polyprenyl diphosphate synthase [(2E,6E)-farnesyl diphosphate specific] (EC 2.5.1.87). Genes: TorRG33x02_193030 (A0A2P5EH79)
  n isopentenyl diphosphate + (2E,6E)-farnesyl diphosphate = a di-trans,poly-cis-polyprenyl diphosphate + n diphosphate [RHEA:53008]
Other members. Genes: TorRG33x02_352250 (A0A2P5AEV2), TorRG33x02_344060 (A0A2P5AQN8), TorRG33x02_282740 (A0A2P5CJB0), TorRG33x02_263560 (A0A2P5D395), TorRG33x02_262910 (A0A2P5D3W6), TorRG33x02_226810 (A0A2P5E7G1), TorRG33x02_224720 (A0A2P5E893), TorRG33x02_221810 (A0A2P5E974), TorRG33x02_218260 (A0A2P5E9X7), TorRG33x02_217390 (A0A2P5EAF5), TorSPY (TorRG33x02_212970, A0A2P5EBJ5), TorRG33x02_203830 (A0A2P5EE78), TorRG33x02_201320 (A0A2P5EEQ2), TorRG33x02_193230 (A0A2P5EH98), TorRG33x02_187980 (A0A2P5EIL0), TorRG33x02_188300 (A0A2P5EIP6), TorRG33x02_175750 (A0A2P5EMA3), TorRG33x02_155880 (A0A2P5ET33), TorRG33x02_143890 (A0A2P5EWE8), TorRG33x02_137860 (A0A2P5EY92), TorRG33x02_122970 (A0A2P5F2E4), TorRG33x02_110160 (A0A2P5F5P6), TorRG33x02_108620 (A0A2P5F668), TorRG33x02_104650 (A0A2P5F7I7), TorRG33x02_090310 (A0A2P5FBH3), TorRG33x02_086800 (A0A2P5FCL8), TorRG33x02_072860 (A0A2P5FGI8), TorRG33x02_062380 (A0A2P5FJH1), TorRG33x02_056620 (A0A2P5FKV3), TorRG33x02_056630 (A0A2P5FKW8), TorRG33x02_056730 (A0A2P5FKX8), TorRG33x02_045620 (A0A2P5FPQ3), TorRG33x02_044880 (A0A2P5FPQ9), TorRG33x02_043570 (A0A2P5FQ58), TorRG33x02_039870 (A0A2P5FR34), TorRG33x02_015800 (A0A2P5FXS3), TorRG33x02_010200 (A0A2P5FYW8)

Pathway: protein glycosylation (protein modification) in Trema orientale.
